Organism: Sisymbrium irio
Source: PlantRegMap
Method: promoter scan with the factor's binding motif, no further support

Genes with the motif in their promoter (875):
676718122, 676713592, 676784056, 676720928, 676705174, 676734374, 676722518, 676760026, 676781356, 676706184, 676758654, 676789736, 676756802, 676754996, 676701770, 676789252, 676790822, 676716592, 676707004, 676733168, 676769912, 676739890, 676762412, 676779626, 676794868,
676703142, 676732442, 676712656, 676702118, 676754316, 676786822, 676743812, 676753720, 676706200, 676772144, 676705226, 676705288, 676730370, 676722362, 676730150, 676793204, 676771096, 676700842, 676783514, 676766510, 676746520, 676771128, 676759298, 676744238, 676786476,
676748990, 676769998, 676757044, 676730362, 676750296, 676729406, 676721618, 676779250, 676709422, 676769792, 676778984, 676722738, 676749782, 676734794, 676729756, 676776414, 676738874, 676745536, 676778386, 676759136, 676791318, 676727334, 676733028, 676736378, 676736650,
676760910, 676777056, 676712450, 676763042, 676744492, 676761654, 676712744, 676732190, 676770170, 676793680, 676703408, 676749010, 676775648, 676758328, 676741580, 676784560, 676776340, 676707960, 676769828, 676778638, 676719970, 676710922, 676704384, 676786534, 676716148,
676722528, 676723716, 676722688, 676712456, 676729208, 676705542, 676769218, 676743502, 676782964, 676712202, 676762780, 676776476, 676743236, 676715876, 676771238, 676721792, 676713514, 676716860, 676744738, 676778152, 676770108, 676736230, 676755096, 676770246, 676771332,
676769720, 676781388, 676704390, 676717032, 676768698, 676761578, 676716790, 676725496, 676712374, 676715628, 676734312, 676776082, 676787334, 676763414, 676769284, 676794806, 676732578, 676782768, 676716098, 676745582, 676747630, 676769886, 676777198, 676732842, 676782330,
676746094, 676755482, 676732312, 676702184, 676710568, 676757838, 676741112, 676707006, 676791880, 676715902, 676773924, 676769808, 676794858, 676785982, 676705992, 676721994, 676787124, 676767008, 676711202, 676702650, 676768982, 676707536, 676781552, 676753434, 676707910,
676752726, 676706244, 676794638, 676747212, 676744426, 676728944, 676768410, 676770406, 676767850, 676712872, 676772584, 676706906, 676739104, 676785196, 676786872, 676730152, 676767068, 676724170, 676780844, 676722166, 676731862, 676710662, 676709442, 676770278, 676748840,
676777618, 676792846, 676763190, 676733298, 676755890, 676703270, 676783286, 676699362, 676720404, 676736810, 676724854, 676780522, 676786754, 676761106, 676725734, 676774536, 676747282, 676720400, 676785722, 676706988, 676747030, 676778788, 676736900, 676763882, 676744594,
676742838, 676727138, 676698092, 676719680, 676720300, 676719564, 676728924, 676777080, 676713090, 676704466, 676768834, 676701642, 676757602, 676782582, 676775192, 676783146, 676777290, 676777288, 676779624, 676730326, 676744312, 676738306, 676724748, 676729200, 676780786,
676740358, 676724452, 676745060, 676775040, 676785008, 676713042, 676713578, 676729542, 676785870, 676712834, 676703102, 676786794, 676703818, 676702468, 676739560, 676747770, 676716720, 676773674, 676705630, 676747188, 676718804, 676750366, 676709184, 676767682, 676730862,
676722360, 676705220, 676773654, 676790918, 676703410, 676699104, 676753428, 676744124, 676724438, 676756452, 676732538, 676767234, 676761748, 676709766, 676778260, 676782872, 676706738, 676749714, 676753554, 676778672, 676760458, 676700018, 676739916, 676736294, 676770740,
676791712, 676780622, 676762214, 676775092, 676788294, 676724856, 676727460, 676712852, 676771598, 676706458, 676709074, 676706042, 676763646, 676770442, 676720706, 676776774, 676713524, 676790794, 676767820, 676790060, 676738324, 676751936, 676788856, 676719974, 676790756,
676776294, 676749908, 676750478, 676787166, 676787530, 676742974, 676735960, 676713744, 676771966, 676750160, 676777048, 676745266, 676727778, 676771310, 676767324, 676789048, 676778538, 676778006, 676750208, 676711988, 676717120, 676725090, 676771438, 676777296, 676742228,
676778356, 676782984, 676778192, 676713458, 676787348, 676736840, 676707492, 676734154, 676736836, 676713460, 676737390, 676753668, 676700780, 676724062, 676793438, 676703504, 676704242, 676702702, 676703726, 676741370, 676733758, 676705988, 676770116, 676763168, 676774196,
676745844, 676750302, 676733252, 676730834, 676783742, 676775512, 676761256, 676767936, 676757478, 676792572, 676781122, 676753884, 676750700, 676711888, 676737282, 676775834, 676762726, 676741870, 676769910, 676703374, 676713344, 676768956, 676741652, 676773120, 676725736,
676766738, 676772412, 676751772, 676782960, 676774658, 676759406, 676782674, 676772470, 676777814, 676698642, 676745378, 676711374, 676703010, 676736510, 676703316, 676745426, 676702796, 676792256, 676702772, 676757910, 676769884, 676786074, 676745050, 676787342, 676757786,
676767872, 676794754, 676722820, 676719206, 676766118, 676765820, 676777610, 676745048, 676770796, 676701100, 676790998, 676744984, 676718114, 676734184, 676750430, 676718546, 676746810, 676775000, 676721550, 676793146, 676698886, 676742634, 676790774, 676750780, 676703088,
676711050, 676735874, 676704700, 676740062, 676783158, 676712770, 676769280, 676778502, 676787510, 676785170, 676750162, 676761070, 676794220, 676734258, 676722350, 676722434, 676732640, 676755118, 676730758, 676783930, 676766790, 676791252, 676749362, 676753862, 676781046,
676722072, 676700940, 676728444, 676767814, 676726304, 676712420, 676737276, 676769922, 676729742, 676721472, 676763402, 676768028, 676764126, 676758166, 676757472, 676794896, 676779620, 676756812, 676766248, 676757782, 676733328, 676787472, 676781216, 676736118, 676700582,
676698714, 676779628, 676791822, 676763846, 676773900, 676794280, 676703050, 676699612, 676734218, 676787730, 676721966, 676757184, 676787784, 676791294, 676711996, 676702026, 676708786, 676705170, 676709848, 676745512, 676791286, 676746294, 676778612, 676750798, 676761598,
676778214, 676778674, 676762286, 676728164, 676717030, 676775034, 676765242, 676747320, 676791460, 676757048, 676772730, 676745030, 676760960, 676713060, 676725814, 676763098, 676767092, 676698242, 676748622, 676766436, 676785462, 676763828, 676785342, 676760640, 676783450,
676737672, 676779062, 676703568, 676778710, 676765682, 676756660, 676711644, 676749372, 676758682, 676751174, 676779642, 676777256, 676703522, 676731932, 676726472, 676794740, 676716084, 676726602, 676771862, 676750486, 676789456, 676731092, 676744644, 676709822, 676779108,
676715394, 676783394, 676777066, 676743352, 676787236, 676734372, 676766854, 676706468, 676762156, 676779442, 676733756, 676746186, 676738754, 676709870, 676793314, 676732182, 676769660, 676747152, 676766296, 676778200, 676788490, 676730616, 676756426, 676781124, 676744828,
676779534, 676794710, 676715370, 676771850, 676699786, 676757192, 676728836, 676705430, 676758582, 676740706, 676728334, 676745704, 676763780, 676699790, 676730536, 676757982, 676754350, 676754896, 676711904, 676783218, 676742508, 676728134, 676779312, 676751128, 676747452,
676777762, 676733678, 676784968, 676733728, 676760126, 676761806, 676723562, 676788922, 676728708, 676789802, 676767742, 676736710, 676787836, 676779468, 676790302, 676721810, 676755176, 676791650, 676770768, 676761352, 676758274, 676722324, 676783038, 676786874, 676765526,
676791458, 676700400, 676792614, 676768128, 676749370, 676776342, 676771754, 676764426, 676794892, 676716580, 676778936, 676794712, 676720610, 676741792, 676729788, 676771220, 676774258, 676750358, 676701176, 676743684, 676768970, 676732354, 676724536, 676736658, 676740360,
676787152, 676757120, 676730236, 676788630, 676714944, 676776478, 676770058, 676733548, 676787678, 676778550, 676708270, 676780270, 676706234, 676742040, 676732392, 676755874, 676774858, 676790138, 676712282, 676724218, 676738510, 676697572, 676701946, 676766022, 676754800,
676757306, 676709448, 676792778, 676763622, 676701556, 676773930, 676771636, 676777348, 676699528, 676790732, 676778596, 676779978, 676783346, 676768864, 676728842, 676776240, 676775642, 676764166, 676707194, 676712864, 676696968, 676709282, 676751868, 676785984, 676735246,
676746924, 676735252, 676763046, 676734598, 676717888, 676777776, 676793150, 676744804, 676715578, 676765662, 676715788, 676761784, 676715746, 676772382, 676746374, 676792342, 676702434, 676707914, 676722822, 676783836, 676779434, 676744408, 676775568, 676772270, 676770312,
676793134, 676765308, 676791110, 676772668, 676715322, 676761596, 676709340, 676758592, 676792226, 676776588, 676753538, 676721596, 676779364, 676751892, 676739274, 676713258, 676719880, 676703372, 676749274, 676700874, 676763826, 676716780, 676700572, 676735242, 676718208,
676777076, 676772926, 676780346, 676757694, 676775812, 676711302, 676778454, 676790952, 676741784, 676730618, 676768304, 676777798, 676769868, 676718206, 676787300, 676789988, 676794310, 676717094, 676705440, 676713056, 676773882, 676705156, 676758758, 676711622, 676709232,
676793188, 676733930, 676722942, 676735144, 676777262, 676790686, 676728154, 676762016, 676790078, 676702212, 676749218, 676708262, 676790596, 676721490, 676761586, 676741578, 676785172, 676697866, 676701612, 676784420, 676719598, 676745316, 676712642, 676755518, 676779284,
676733256, 676764506, 676719988, 676775508, 676708030, 676698248, 676768508, 676783054, 676721756, 676782808, 676719228, 676722180, 676783912, 676713778, 676794058, 676786604, 676723636, 676732610, 676780298, 676765996, 676719600, 676785322, 676768132, 676771954, 676769940,
676716438, 676757194, 676740138, 676711134, 676697170, 676706946, 676778340, 676746476, 676709538, 676781864, 676713880, 676786054, 676739920, 676725520, 676720054, 676790354, 676726384, 676718344, 676742028, 676749210, 676717496, 676735556, 676767006, 676702166, 676759218

Regulon: 676708560 targets
